Translation factors in Polystyrenella longa Pla110

Genome GCF_007750395.1 (Planctomycetota); 11 of 21 orthologous groups present.

- TufA, Translation elongation factor EF-Tu, a GTPase (COG0050): Pla110_RS16940 (WP_144997378.1, 398 aa)
- Pth, Peptidyl-tRNA hydrolase (COG0193; EC 3.1.1.29): Pla110_RS06865 (WP_144994545.1, 204 aa)
- PrfA, Protein chain release factor RF1 (COG0216): Pla110_RS04515 (WP_144993669.1, 357 aa), Pla110_RS14670 (WP_144996524.1, 166 aa)
- Efp, Translation elongation factor P (EF-P)/translation initiation factor 5A (eIF-5A) (COG0231): Pla110_RS18410 (WP_144997920.1, 189 aa)
- Tsf, Translation elongation factor EF-Ts (COG0264): Pla110_RS19010 (WP_144998140.1, 277 aa)
- InfC, Translation initiation factor IF-3 (COG0290): Pla110_RS07115 (WP_144994635.1, 162 aa)
- InfA, Translation initiation factor IF-1 (COG0361): Pla110_RS14590 (WP_144996492.1, 72 aa)
- FusA, Translation elongation factor EF-G, a GTPase (COG0480): Pla110_RS05515 (WP_144994036.1, 704 aa), Pla110_RS06840 (WP_144994535.1, 707 aa), Pla110_RS16875 (WP_144997359.1, 693 aa)
- InfB, Translation initiation factor IF-2, a GTPase (COG0532): Pla110_RS07990 (WP_144994937.1, 937 aa)
- PrfB, Protein chain release factor PrfB (COG1186): Pla110_RS18850 (WP_197440289.1, 368 aa)
- eRF1, Peptide chain release factor 1 (eRF1) (COG1503): Pla110_RS08660 (WP_144995178.1, 398 aa)
Not found in this genome: SUI1 (COG0023), SUI2 (COG1093), GCD2 (COG1184), GCD7 (COG1601), TIF6 (COG1976), EFB1 (COG2092), SelB (COG3276), PrfC (COG4108), TEF1 (COG5256), GCD11 (COG5257)
